Organism: Setaria italica
Source: MapMan bin assignment (PLAZA 5.0)

Genes assigned to this bin (1):
- Seita.2G213300

MapMan bin: RNA biosynthesis > RNA polymerase II-dependent transcription > transcription co-activation > TAF module shared with SAGA/TFIId complexes > component TAF10
Identifier: 15.3.4.1.4
Parent bin: RNA biosynthesis > RNA polymerase II-dependent transcription > transcription co-activation > TAF module shared with SAGA/TFIId complexes
